L-lysine biosynthesis via AAA pathway in Mesohalobacter halotolerans

Class: Amino-acid biosynthesis. Proteins placed by automatic annotation (unreviewed entries).

Sub-pathway: L-lysine from L-alpha-aminoadipate (fungal route)
Step 3 of 3: saccharopine dehydrogenase (NAD(+), L-lysine-forming) (EC 1.5.1.7). Genes: FCN74_09880 (A0A4U5TPI0)
  L-saccharopine + NAD(+) + H2O = L-lysine + 2-oxoglutarate + NADH + H(+) [RHEA:12440]
